Organism: Bisgaardia hudsonensis. Proteins placed by automatic annotation (unreviewed entries).

Member: pyridoxal 5'-phosphate synthase (glutamine hydrolyzing) (EC 4.3.3.6). Genes: pdxS (EV697_10715, A0A4R2MX39)
  aldehydo-D-ribose 5-phosphate + D-glyceraldehyde 3-phosphate + L-glutamine = pyridoxal 5'-phosphate + L-glutamate + phosphate + 3 H2O + H(+) [RHEA:31507]
Member: pyridoxal 5'-phosphate synthase (glutamine hydrolyzing) (EC 4.3.3.6); glutaminase (EC 3.5.1.2). Genes: pdxT (EV697_10716, A0A4R2MW74)
  aldehydo-D-ribose 5-phosphate + D-glyceraldehyde 3-phosphate + L-glutamine = pyridoxal 5'-phosphate + L-glutamate + phosphate + 3 H2O + H(+) [RHEA:31507]
  L-glutamine + H2O = L-glutamate + NH4(+) [RHEA:15889]

Pathway: pyridoxal 5'-phosphate biosynthesis (cofactor biosynthesis) in Bisgaardia hudsonensis.
